One subsystem of AGORA2 Campylobacter ureolyticus CIT007, a genome-scale metabolic model of Campylobacter ureolyticus CIT007, version 2.01: 11 reactions and 11 genes.

1. adenylsuccinate lyase, EC 4.3.2.2
   N6-(1,2-Dicarboxyethyl)-AMP ⇌ AMP + Fumarate  (cytosol)
   Genes: Campylobacter_ureolyticus_CIT007__.RAST.CDS.995

2. adenylosuccinate lyase, EC 4.3.2.2
   (S)-2-[5-Amino-1-(5-phospho-D-ribosyl)imidazole-4-carboxamido]succinate ⇌ 5-Amino-1-(5-Phospho-D-ribosyl)imidazole-4-carboxamide + Fumarate  (cytosol)
   Genes: Campylobacter_ureolyticus_CIT007__.RAST.CDS.995

3. Phosphoribosylaminoimidazolecarboxamide Formyltransferase, EC 2.1.2.3
   10-Formyltetrahydrofolate + 5-Amino-1-(5-Phospho-D-ribosyl)imidazole-4-carboxamide ⇌ 5-Formamido-1-(5-phospho-D-ribosyl)imidazole-4-carboxamide + 5,6,7,8-Tetrahydrofolate  (cytosol)
   Genes: Campylobacter_ureolyticus_CIT007__.RAST.CDS.1169 and Campylobacter_ureolyticus_CIT007__.RAST.CDS.1169

4. IMP Cyclohydrolase, EC 2.1.2.3, 3.5.4.10
   H2O + IMP ⇌ 5-Formamido-1-(5-phospho-D-ribosyl)imidazole-4-carboxamide  (cytosol)
   Genes: Campylobacter_ureolyticus_CIT007__.RAST.CDS.1169 and Campylobacter_ureolyticus_CIT007__.RAST.CDS.1169

5. Glutamine Phosphoribosyldiphosphate Amidotransferase, EC 2.4.2.14
   L-glutamine + H2O + 5-Phospho-alpha-D-ribose 1-diphosphate → L-glutamate + Diphosphate + 5-Phospho-beta-D-ribosylamine  (cytosol)
   Genes: Campylobacter_ureolyticus_CIT007__.RAST.CDS.1602

6. phosphoribosylglycinamide synthetase, EC 6.3.4.13
   ATP + Glycine + 5-Phospho-beta-D-ribosylamine → ADP + N1-(5-Phospho-D-ribosyl)glycinamide + H+ + phosphate  (cytosol)
   Genes: Campylobacter_ureolyticus_CIT007__.RAST.CDS.139

7. phosphoribosylglycinamide formyltransferase, irreversible, EC 2.1.2.2
   10-Formyltetrahydrofolate + N1-(5-Phospho-D-ribosyl)glycinamide → N2-Formyl-N1-(5-phospho-D-ribosyl)glycinamide + H+ + 5,6,7,8-Tetrahydrofolate  (cytosol)
   Genes: Campylobacter_ureolyticus_CIT007__.RAST.CDS.962

8. Phosphoribosylformylglycinamidine Synthase, EC 6.3.5.3
   ATP + N2-Formyl-N1-(5-phospho-D-ribosyl)glycinamide + L-glutamine + H2O → ADP + 2-(Formamido)-N1-(5-phospho-D-ribosyl)acetamidine + L-glutamate + H+ + phosphate  (cytosol)
   Genes: Campylobacter_ureolyticus_CIT007__.RAST.CDS.1485 and Campylobacter_ureolyticus_CIT007__.RAST.CDS.1167 and Campylobacter_ureolyticus_CIT007__.RAST.CDS.1486

9. phosphoribosylaminoimidazole synthase, EC 6.3.3.1
   ATP + 2-(Formamido)-N1-(5-phospho-D-ribosyl)acetamidine → ADP + 5-amino-1-(5-phospho-D-ribosyl)imidazole + 2 H+ + phosphate  (cytosol)
   Genes: Campylobacter_ureolyticus_CIT007__.RAST.CDS.655

10. Phosphoribosylaminoimidazole carboxylase, EC 4.1.1.21
   5-amino-1-(5-phospho-D-ribosyl)imidazole + ATP + Bicarbonate → 5-amino-1-(5-phospho-D-ribosyl)imidazole-4-carboxylate + ADP + H+ + phosphate  (cytosol)
   Genes: unknown gene and Campylobacter_ureolyticus_CIT007__.RAST.CDS.107

11. phosphoribosylaminoimidazolesuccinocarboxamide synthase, EC 6.3.2.6
   5-amino-1-(5-phospho-D-ribosyl)imidazole-4-carboxylate + L-aspartate + ATP → (S)-2-[5-Amino-1-(5-phospho-D-ribosyl)imidazole-4-carboxamido]succinate + ADP + H+ + phosphate  (cytosol)
   Genes: Campylobacter_ureolyticus_CIT007__.RAST.CDS.1484

Genes: Campylobacter_ureolyticus_CIT007__.RAST.CDS.995, Campylobacter_ureolyticus_CIT007__.RAST.CDS.1169, Campylobacter_ureolyticus_CIT007__.RAST.CDS.107, Campylobacter_ureolyticus_CIT007__.RAST.CDS.962, Campylobacter_ureolyticus_CIT007__.RAST.CDS.1602, Campylobacter_ureolyticus_CIT007__.RAST.CDS.139, Campylobacter_ureolyticus_CIT007__.RAST.CDS.655, Campylobacter_ureolyticus_CIT007__.RAST.CDS.1484, Campylobacter_ureolyticus_CIT007__.RAST.CDS.1485, Campylobacter_ureolyticus_CIT007__.RAST.CDS.1167, Campylobacter_ureolyticus_CIT007__.RAST.CDS.1486

Subsystem: Purine synthesis